Organism: Caldilinea aerophila DSM 14535 = NBRC 104270. Proteins placed by automatic annotation (unreviewed entries).

Member: ribonucleoside-diphosphate reductase (EC 1.17.4.1). Genes: CLDAP_38000 (I0I9A2)
  a 2'-deoxyribonucleoside 5'-diphosphate + [thioredoxin]-disulfide + H2O = a ribonucleoside 5'-diphosphate + [thioredoxin]-dithiol [RHEA:23252]

Pathway: DNA replication (genetic information processing) in Caldilinea aerophila DSM 14535 = NBRC 104270.
